# Polyamine metabolism > polyamine conjugation > spermidine hydroxycinnamoyl transferase

Organism: Lotus japonicus
Source: MapMan bin assignment (PLAZA 5.0)

Genes assigned to this bin (2):
- Lj4g0002896
- Lj4g0006459

Identifier: 8.4.2
Parent bin: Polyamine metabolism > polyamine conjugation
